Organism: Oryza meridionalis. Proteins placed by automatic annotation (unreviewed entries).

Other members. Genes: OMERI03G01060 (A0A0E0CU47)

Pathway: pyridoxal 5'-phosphate salvage (cofactor metabolism) in Oryza meridionalis.
